Organism: Glycine max
Source: SoyCyc table of 20230103 (computationally predicted pathway/genome database)

Steps:
1. carbamate + 2 H+ => CO2 + ammonium (EC 4.2.1.104; spontaneous)
   follows step 3
2. CO2 + H2O <=> hydrogen carbonate + H+ (EC 4.2.1.1)
   no enzyme is linked to this step in the database
3. cyanate + hydrogen carbonate + H+ => carbamate + CO2 (EC 4.2.1.104)
   enzyme: cyanase, encoded by Glyma.10G005200

Genes (1): Glyma.10G005200

The pathway described above is: cyanate degradation

Identifier: CYANCAT-PWY
Synonyms: cyanate catabolism
Pathway class: Detoxification; Nitrogen Compound Metabolism
Evidence in the reference record: experimental

Summary (from the reference record of this pathway):
General background: The catabolic activities involved in the degradation of cyanate in plants correspond to the outlined pathway in microorganisms [PMID 12232176]. The first enzyme, catalyzing the hydratation of cyanate to form the intermediate carbamate and final products ammonia and carbon dioxide (former EC 4.3.99.1 has been changed to the present EC 4.2.1.104) has not yet been identified in Arabidopsis. The second step catalyzed by carbonic anhydrase (syn. carbonate dehydratase - EC 4.2.1.1) comprises the reversible hydration of CO2 to bicarbonate, a reaction underlying many diverse physiological processes [PMID 8673298]. About the pathway: Carbonic anhydrases (CA's) in plants are divided into three groups, α-CA, β-CA and γ-CA. Carbon anhydrases are zinc metalloenzymes representing one of the most abundant soluble proteins in leaves of higher plants. Although identified in the three domains of life: archaea, bacteria and plants, underlining their vital metabolic importance, none of the carbonic anhydrases have been characterized in plants on a biochemical basis. However, their various functions exceeding the mere detoxification of cyanate has been the late focus in research elucidating the catalytic function [PMID 12147257] and role of CA's in plant metabolism. To date eight α-CAs, six β-CAs [PMID 17407539] and three γ-CAs (plus two γ-CA like proteins) [PMID 15604675] [PMID 16407270] have been identified in Arabidopsis thaliana. The familie of β-CA, restricted to plants and other eucaryotes [PMID 8673298] has been found to be involved in maintaining the supply of CO2 for Rubisco in the chloroplast [PMID 1463847] [PMID 8029363] or as a cytosolic enzyme catalyzing bicarbonate synthesis to feed the PEP carboxylase [PMID 7520589]. Β-carbonic anhydrases are targeted toward chloroplast (βCA1, βCA5), cytosol (β-CA2, β-CA3), plasma membrane (β-CA4) and mitochondria (β-CA6). This targeting and specific induced expression of those genes indicates that β-CA's play particular roles in the various compartments, tissues and organs of plants [PMID 17407539]. The γ-CA's, including the γ-CA like proteins have been demonstrated to be part of the complex of mitochondrial complex I [PMID 15821992] forming one out of three subcomplexes, i.e. the spherical extra matrix domain [PMID 16407270].
